A KEGG organism pathway
Organism: Lacrimispora xylanolytica (Prokaryotes > Bacteria > Clostridia > Lacrimispora)
The steps and any description are KEGG's general ones. This genome's genes are matched to them by orthology.

Reactions:
  Digalactosylceramide => Galactosylceramide. Digalactosylceramide + H2O <=> Galactosylceramide + D-Galactose (R04019, EC 3.2.1.22). Catalysed by alpha-galactosidase: OW255_19310; alpha-galactosidase: OW255_05955, OW255_19285.
  Lactosylceramide => Glucosylceramide. Lactosylceramide + H2O <=> Glucosylceramide + D-Galactose (R03355, EC 3.2.1.23). Catalysed by beta-galactosidase: OW255_03850, OW255_12270.
  alpha-D-Galactosyl-(1->4)-beta-D-galactosyl-(1->4)-beta-D-glucosyl-(1<->1)-ceramide => Lactosylceramide. alpha-D-Galactosyl-(1->4)-beta-D-galactosyl-(1->4)-beta-D-glucosyl-(1<->1)-ceramide + H2O <=> D-Galactose + Lactosylceramide (R03618, EC 3.2.1.22). Catalysed by alpha-galactosidase: OW255_19310; alpha-galactosidase: OW255_05955, OW255_19285.

The pathway described above: Sphingolipid metabolism - Lacrimispora xylanolytica
KEGG pathway lxa00600
Class: Metabolism > Lipid metabolism
